Organism: Sinorhizobium medicae WSM419. Proteins placed by automatic annotation (unreviewed entries).

Other members. Genes: Smed_0046 (A6U5H6)

Pathway: S-adenosyl-L-methionine biosynthesis (amino-acid biosynthesis) in Sinorhizobium medicae WSM419.
